A KEGG organism pathway
Organism: Priestia aryabhattai (Prokaryotes > Bacteria > Bacilli > Priestia)
The steps and any description are KEGG's general ones. This genome's genes are matched to them by orthology.
Only part of this genome's gene assignments is listed here.

## Reactions
* 5-Aminopentanoate <=> 5-Oxopentanoate. 5-Aminopentanoate + 2-Oxoglutarate <=> 5-Oxopentanoate + L-Glutamate (R02274, EC 2.6.1.48). Catalysed by 5-aminovalerate/4-aminobutyrate aminotransferase: gabT (I5S86_27830).
* 5-Oxopentanoate <=> Glutarate. 5-Oxopentanoate + NAD+ + H2O <=> Glutarate + NADH + H+ (R02401, EC 1.2.1.20). Catalysed by succinate-semialdehyde dehydrogenase / glutarate-semialdehyde dehydrogenase: gabD (I5S86_27835).
* Crotonoyl-CoA => (S)-3-Hydroxybutanoyl-CoA. (S)-3-Hydroxybutanoyl-CoA <=> Crotonoyl-CoA + H2O (R03026, EC 4.2.1.17). Catalysed by enoyl-CoA hydratase: I5S86_20100; 3-hydroxyacyl-CoA dehydrogenase / enoyl-CoA hydratase / 3-hydroxybutyryl-CoA epimerase / enoyl-CoA isomerase: fadB (I5S86_09175).
* (S)-3-Hydroxybutanoyl-CoA <=> Acetoacetyl-CoA. (S)-3-Hydroxybutanoyl-CoA + NAD+ <=> Acetoacetyl-CoA + NADH + H+ (R01975, EC 1.1.1.35). Catalysed by 3-hydroxyacyl-CoA dehydrogenase / enoyl-CoA hydratase / 3-hydroxybutyryl-CoA epimerase / enoyl-CoA isomerase: fadB.
* Acetoacetyl-CoA => Acetyl-CoA. 2 Acetyl-CoA <=> CoA + Acetoacetyl-CoA (R00238, EC 2.3.1.9). Catalysed by acetyl-CoA C-acetyltransferase: I5S86_04935, I5S86_11645, I5S86_12435, I5S86_20110, I5S86_25620.
* Delta1-Piperideine-2-carboxylate => L-Pipecolate. L-Pipecolate + NADP+ <=> Delta1-Piperideine-2-carboxylate + NADPH + H+ (R02203, EC 1.5.1.21). Catalysed by delta1-piperideine-2-carboxylate reductase: I5S86_15500.
* L-Pipecolate => (S)-2,3,4,5-Tetrahydropyridine-2-carboxylate. (S)-2,3,4,5-Tetrahydropyridine-2-carboxylate <=> L-Pipecolate (R08414). Catalysed by L-pipecolate oxidase: I5S86_01785.
* L-2-Aminoadipate 6-semialdehyde <=> L-2-Aminoadipate (R13037). Catalysed by L-aminoadipate-semialdehyde dehydrogenase: I5S86_01780.
* L-2-Aminoadipate <=> 2-Oxoadipate. L-2-Aminoadipate + 2-Oxoglutarate <=> 2-Oxoadipate + L-Glutamate (R01939, EC 2.6.1.39). Catalysed by 2-aminoadipate transaminase: I5S86_18430.
* [Dihydrolipoyllysine-residue succinyltransferase] S-glutaryldihydrolipoyllysine => Glutaryl-CoA. Glutaryl-CoA + Enzyme N6-(dihydrolipoyl)lysine <=> CoA + [Dihydrolipoyllysine-residue succinyltransferase] S-glutaryldihydrolipoyllysine (R02571, EC 2.3.1.61). Catalysed by 2-oxoglutarate dehydrogenase E2 component (dihydrolipoamide succinyltransferase): odhB (I5S86_20390).
* Enzyme N6-(dihydrolipoyl)lysine => Enzyme N6-(lipoyl)lysine. Enzyme N6-(dihydrolipoyl)lysine + NAD+ <=> Enzyme N6-(lipoyl)lysine + NADH + H+ (R07618, EC 1.8.1.4). Catalysed by dihydrolipoyl dehydrogenase: lpdA (I5S86_00470), lpdA (I5S86_20385), lpdA (I5S86_21445).

Name of this pathway: Lysine degradation - Priestia aryabhattai
KEGG pathway parh00310
Class: Metabolism > Amino acid metabolism

## Modules complete in this genome
* Lysine degradation, bacteria, L-lysine => glutarate => succinate/acetyl-CoA (M00957)
